Biosynthesis of unsaturated fatty acids in Chlorella ohadii
Subsystem of Chlorella Ohadii GEM (fayazsoleymani/c_ohadii_GEM), a genome-scale metabolic model of Chlorella ohadii. It holds 5 reactions and 10 genes.

1. (6Z,9Z,12Z,15Z,18Z,21Z)-tetracosahexaenoyl-CoA:oxygen 2-oxidoreductase (R07934)
   (6Z,9Z,12Z,15Z,18Z,21Z)-Tetracosahexaenoyl-CoA + oxygen → (2E,6Z,9Z,12Z,15Z,18Z,21Z)-Tetracosaheptaenoyl-CoA + hydrogen peroxide  (peroxisome)
   Genes: KAI7838260.1 and KAI7838456.1 and KAI7839891.1 and KAI7841362.1

2. palmitoyl-CoA,ferrocytochrome-b5:oxygen oxidoreductase (9,10-dehydrogenating) (R12173)
   2 H+ + oxygen + 2 Ferrocytochrome b5 + palmitoyl-CoA → Palmitoleoyl-CoA + 2 H2O + 2 Ferricytochrome b5  (thylakoidPlastid)
   Genes: KAI7845853.1 or KAI7836294.1

3. stearoyl-[acyl-carrier protein],reduced-ferredoxin:oxygen oxidoreductase (9,10 cis-dehydrogenating)_thylakoidPlastid (R03370)
   2 H+ + oxygen + Stearoyl-ACPs + 2 Reduced ferredoxin → 2 H2O + 2 Oxidized ferredoxin + Oleoyl-[acyl-carrier protein]  (thylakoidPlastid)
   Genes: KAI7835365.1 and KAI7842369.1

4. (6Z,9Z,12Z,15Z,18Z)-tetracosapentaenoyl-CoA:oxygen 2-oxidoreductase_cytoplasm (R07950)
   oxygen + (6Z,9Z,12Z,15Z,18Z)-Tetracosapentaenoyl-CoA → hydrogen peroxide + (2E,6Z,9Z,12Z,15Z,18Z)-Tetracosahexaenoyl-CoA  (cytoplasm)
   Genes: KAI7838260.1 and KAI7838456.1 and KAI7839891.1 and KAI7841362.1

5. oleoyl-CoA,ferrocytochrome-b5:oxygen oxidoreductase (12,13 cis-dehydrogenating)_endoplasmicReticulum (R11043)
   2 Ferrocytochrome b5 + oleoyl-CoA + 2 H+ + oxygen → 2 Ferricytochrome b5 + linoleoyl-CoA + 2 H2O  (endoplasmicReticulum)
   Genes: KAI7844594.1 or KAI7841385.1

Genes: KAI7838260.1, KAI7838456.1, KAI7839891.1, KAI7841362.1, KAI7845853.1, KAI7836294.1, KAI7835365.1, KAI7842369.1, KAI7844594.1, KAI7841385.1